Fatty acid beta-oxidation in Bacteriovorax stolpii

Class: Lipid metabolism. Proteins placed by automatic annotation (unreviewed entries).

Member: 3-hydroxyacyl-CoA dehydrogenase (EC 1.1.1.35). Genes: C0V70_09645 (A0A2K9NS94)
  a (3S)-3-hydroxyacyl-CoA + NAD(+) = a 3-oxoacyl-CoA + NADH + H(+) [RHEA:22432]
